EMBL GEMs Desulfovirgula thermocuniculi DSM 16036: Valine, leucine and isoleucine degradation
Organism: Desulfovirgula thermocuniculi DSM 16036
4 reactions and 5 genes.
The model file names no subsystems; reactions are grouped by the subsystem or pathway that their identifiers have in BiGG, VMH, KEGG or MetaCyc, so a group may be only a fragment of its pathway.

1. 3-hydroxyacyl-CoA dehydratase (3-hydroxyisobutyryl-CoA) (mitochondria) (ECOAH12), EC 4.2.1.17
   H2O + 2-Methylprop-2-enoyl-CoA => (S)-3-Hydroxyisobutyryl-CoA  (cytosol)

2. 2 Methylprop 2 enoyl CoA  2 Methylbut 2 enoyl CoA (ECOAH9ir), EC 4.2.1.17
   H2O + Trans-2-Methylbut-2-enoyl-CoA <=> (S)-3-Hydroxy-2-methylbutyryl-CoA  (cytosol)
   Genes: WP_027717058.1 or WP_027718207.1

3. 3 hydroxyacyl CoA dehydrogenase  2 Methylacetoacetyl CoA (HACD9), EC 1.1.1.35
   NAD+ + (S)-3-Hydroxy-2-methylbutyryl-CoA <=> H+ + NADH + 2-Methyl-3-acetoacetyl-CoA  (cytosol)
   Genes: WP_035107574.1

4. 2-Methylacetyl-CoA thiolase (MACCOAT), EC 2.3.1.9
   CoA + 2-Methyl-3-acetoacetyl-CoA => Acetyl-CoA + Propanoyl-CoA  (cytosol)
   Genes: WP_027718458.1 or WP_027718919.1